Cell Envelope Biosynthesis in filamentous cyanobacterium ESFC 1
Subsystem of EMBL GEMs filamentous cyanobacterium ESFC 1, a genome-scale metabolic model of filamentous cyanobacterium ESFC 1. It holds 98 reactions and 45 genes.
The model file names no subsystems; reactions are grouped by the subsystem or pathway that their identifiers have in BiGG, VMH, KEGG or MetaCyc, so a group may be only a fragment of its pathway.

1. 3-oxoacyl-[acyl-carrier-protein] reductase (n-C4:0) (3OAR40), EC 1.1.1.100
   Acetoacetyl-ACP + H+ + NADPH <-> (3R)-3-Hydroxyacyl-[acyl-carrier protein] + NADP+  (cytosol)
   Genes: WP_018396293.1 or WP_018396670.1 or WP_018397272.1 or WP_018399380.1 or WP_026221918.1

2. 3-hydroxyacyl-[acyl-carrier-protein] dehydratase (n-C4:0) (3HAD40), EC 4.2.1.58
   (3R)-3-Hydroxyacyl-[acyl-carrier protein] -> But-2-enoyl-[acyl-carrier protein] + H2O  (cytosol)
   Genes: WP_018397684.1

3. Enoyl-[acyl-carrier-protein] reductase (NADPH) (n-C4:0) (EAR40y), EC 2.3.1.86
   But-2-enoyl-[acyl-carrier protein] + H+ + NADPH -> Butyryl-ACP (n-C4:0ACP) + NADP+  (cytosol)
   Genes: WP_018399394.1

4. 3-oxoacyl-[acyl-carrier-protein] synthase (n-C6:0) (3OAS60), EC 2.3.1.86
   Butyryl-ACP (n-C4:0ACP) + H+ + Malonyl-[acyl-carrier protein] -> 3-Oxohexanoyl-[acyl-carrier protein] + Acyl carrier protein + CO2  (cytosol)
   Genes: WP_018398399.1 or WP_018399238.1 or WP_018399795.1

5. 3-oxoacyl-[acyl-carrier-protein] reductase (n-C6:0) (3OAR60), EC 2.3.1.86
   3-Oxohexanoyl-[acyl-carrier protein] + H+ + NADPH <-> (R)-3-Hydroxyhexanoyl-[acyl-carrier protein] + NADP+  (cytosol)
   Genes: WP_018396293.1 or WP_018396670.1 or WP_018397272.1 or WP_018399380.1 or WP_026221918.1

6. 3-hydroxyacyl-[acyl-carrier-protein] dehydratase (n-C6:0) (3HAD60), EC 4.2.1.59
   (R)-3-Hydroxyhexanoyl-[acyl-carrier protein] -> H2O + Trans-Hex-2-enoyl-[acyl-carrier protein]  (cytosol)
   Genes: WP_018397684.1

7. Enoyl-[acyl-carrier-protein] reductase (NADPH) (n-C6:0) (EAR60y), EC 2.3.1.86
   H+ + NADPH + Trans-Hex-2-enoyl-[acyl-carrier protein] -> Hexanoyl-ACP (n-C6:0ACP) + NADP+  (cytosol)
   Genes: WP_018399394.1

8. 3-oxoacyl-[acyl-carrier-protein] synthase (n-C8:0) (3OAS80), EC 2.3.1.86
   H+ + Hexanoyl-ACP (n-C6:0ACP) + Malonyl-[acyl-carrier protein] -> 3-Oxooctanoyl-[acyl-carrier protein] + Acyl carrier protein + CO2  (cytosol)
   Genes: WP_018398399.1 or WP_018399238.1 or WP_018399795.1

9. 3-oxoacyl-[acyl-carrier-protein] reductase (n-C8:0) (3OAR80), EC 2.3.1.86
   3-Oxooctanoyl-[acyl-carrier protein] + H+ + NADPH <-> (R)-3-Hydroxyoctanoyl-[acyl-carrier protein] + NADP+  (cytosol)
   Genes: WP_018396293.1 or WP_018396670.1 or WP_018397272.1 or WP_018399380.1 or WP_026221918.1

10. 3-hydroxyacyl-[acyl-carrier-protein] dehydratase (n-C8:0) (3HAD80), EC 4.2.1.59
   (R)-3-Hydroxyoctanoyl-[acyl-carrier protein] -> H2O + Trans-Oct-2-enoyl-[acyl-carrier protein]  (cytosol)
   Genes: WP_018397684.1

11. Enoyl-[acyl-carrier-protein] reductase (NADPH) (n-C8:0) (EAR80y), EC 2.3.1.86
   H+ + NADPH + Trans-Oct-2-enoyl-[acyl-carrier protein] -> NADP+ + Octanoyl-ACP (n-C8:0ACP)  (cytosol)
   Genes: WP_018399394.1

12. 3-oxoacyl-[acyl-carrier-protein] synthase (n-C10:0) (3OAS100), EC 2.3.1.86
   H+ + Malonyl-[acyl-carrier protein] + Octanoyl-ACP (n-C8:0ACP) -> 3-Oxodecanoyl-[acyl-carrier protein] + Acyl carrier protein + CO2  (cytosol)
   Genes: WP_018398399.1 or WP_018399238.1 or WP_018399795.1

13. 3-oxoacyl-[acyl-carrier-protein] reductase (n-C10:0) (3OAR100), EC 2.3.1.86
   3-Oxodecanoyl-[acyl-carrier protein] + H+ + NADPH <-> (R)-3-Hydroxydecanoyl-[acyl-carrier protein] + NADP+  (cytosol)
   Genes: WP_018396293.1 or WP_018396670.1 or WP_018397272.1 or WP_018399380.1 or WP_026221918.1

14. 3-hydroxyacyl-[acyl-carrier-protein] dehydratase (n-C10:0) (3HAD100), EC 4.2.1.59
   (R)-3-Hydroxydecanoyl-[acyl-carrier protein] -> H2O + Trans-Dec-2-enoyl-[acyl-carrier protein]  (cytosol)
   Genes: WP_018397684.1

15. Enoyl-[acyl-carrier-protein] reductase (NADPH) (n-C10:0) (EAR100y), EC 2.3.1.86
   H+ + NADPH + Trans-Dec-2-enoyl-[acyl-carrier protein] -> Decanoyl-ACP (n-C10:0ACP) + NADP+  (cytosol)
   Genes: WP_018399394.1

16. 3-oxoacyl-[acyl-carrier-protein] synthase (n-C12:0) (3OAS120), EC 2.3.1.86
   Decanoyl-ACP (n-C10:0ACP) + H+ + Malonyl-[acyl-carrier protein] -> 3-Oxododecanoyl-[acyl-carrier protein] + Acyl carrier protein + CO2  (cytosol)
   Genes: WP_018398399.1 or WP_018399238.1 or WP_018399795.1

17. 3-oxoacyl-[acyl-carrier-protein] reductase (n-C12:0) (3OAR120), EC 2.3.1.86
   3-Oxododecanoyl-[acyl-carrier protein] + H+ + NADPH <-> (R)-3-Hydroxydodecanoyl-[acyl-carrier protein] + NADP+  (cytosol)
   Genes: WP_018396293.1 or WP_018396670.1 or WP_018397272.1 or WP_018399380.1 or WP_026221918.1

18. 3-hydroxyacyl-[acyl-carrier-protein] dehydratase (n-C12:0) (3HAD120), EC 4.2.1.59
   (R)-3-Hydroxydodecanoyl-[acyl-carrier protein] -> H2O + Trans-Dodec-2-enoyl-[acyl-carrier protein]  (cytosol)
   Genes: WP_018397684.1

19. Enoyl-[acyl-carrier-protein] reductase (NADPH) (n-C12:0) (EAR120y), EC 2.3.1.86
   H+ + NADPH + Trans-Dodec-2-enoyl-[acyl-carrier protein] -> Dodecanoyl-ACP (n-C12:0ACP) + NADP+  (cytosol)
   Genes: WP_018399394.1

20. 3-oxoacyl-[acyl-carrier-protein] synthase (n-C14:0) (3OAS140), EC 2.3.1.86
   Dodecanoyl-ACP (n-C12:0ACP) + H+ + Malonyl-[acyl-carrier protein] -> 3-Oxotetradecanoyl-[acyl-carrier protein] + Acyl carrier protein + CO2  (cytosol)
   Genes: WP_018398399.1 or WP_018399238.1 or WP_018399795.1

21. 3-oxoacyl-[acyl-carrier-protein] reductase (n-C14:0) (3OAR140), EC 2.3.1.86
   3-Oxotetradecanoyl-[acyl-carrier protein] + H+ + NADPH <-> (R)-3-Hydroxytetradecanoyl-[acyl-carrier protein] + NADP+  (cytosol)
   Genes: WP_018396293.1 or WP_018396670.1 or WP_018397272.1 or WP_018399380.1 or WP_026221918.1

22. 3-hydroxyacyl-[acyl-carrier-protein] dehydratase (n-C14:0) (3HAD140), EC 4.2.1.59
   (R)-3-Hydroxytetradecanoyl-[acyl-carrier protein] -> H2O + Trans-Tetradec-2-enoyl-[acyl-carrier protein]  (cytosol)
   Genes: WP_018397684.1

23. Enoyl-[acyl-carrier-protein] reductase (NADPH) (n-C14:0) (EAR140y), EC 2.3.1.86
   H+ + NADPH + Trans-Tetradec-2-enoyl-[acyl-carrier protein] -> Myristoyl-ACP (n-C14:0ACP) + NADP+  (cytosol)
   Genes: WP_018399394.1

24. 3-oxoacyl-[acyl-carrier-protein] synthase (n-C16:0) (3OAS160), EC 2.3.1.86
   H+ + Malonyl-[acyl-carrier protein] + Myristoyl-ACP (n-C14:0ACP) -> 3-Oxohexadecanoyl-[acyl-carrier protein] + Acyl carrier protein + CO2  (cytosol)
   Genes: WP_018398399.1 or WP_018399238.1 or WP_018399795.1

25. 3-oxoacyl-[acyl-carrier-protein] reductase (n-C16:0) (3OAR160), EC 2.3.1.86
   3-Oxohexadecanoyl-[acyl-carrier protein] + H+ + NADPH <-> R-3-hydroxypalmitoyl-[acyl-carrier protein] + NADP+  (cytosol)
   Genes: WP_018396293.1 or WP_018396670.1 or WP_018397272.1 or WP_018399380.1 or WP_026221918.1

26. 3-hydroxyacyl-[acyl-carrier-protein] dehydratase (n-C16:0) (3HAD160), EC 4.2.1.59
   R-3-hydroxypalmitoyl-[acyl-carrier protein] -> H2O + Trans-Hexadec-2-enoyl-[acyl-carrier protein]  (cytosol)
   Genes: WP_018397684.1

27. Enoyl-[acyl-carrier-protein] reductase (NADPH) (n-C16:0) (EAR160y), EC 1.3.1.10
   H+ + NADPH + Trans-Hexadec-2-enoyl-[acyl-carrier protein] -> NADP+ + Palmitoyl-ACP (n-C16:0ACP)  (cytosol)
   Genes: WP_018399394.1

28. 3-oxoacyl-[acyl-carrier-protein] synthase (n-C18:0) (3OAS180), EC 2.3.1.41
   H+ + Malonyl-[acyl-carrier protein] + Palmitoyl-ACP (n-C16:0ACP) -> 3-Oxooctadecanoyl-[acyl-carrier protein] + Acyl carrier protein + CO2  (cytosol)
   Genes: WP_018398399.1 or WP_018399238.1 or WP_018399795.1

29. 3-oxoacyl-[acyl-carrier-protein] reductase (n-C18:0) (3OAR180), EC 1.1.1.100
   3-Oxooctadecanoyl-[acyl-carrier protein] + H+ + NADPH <-> (R)-3-Hydroxyoctadecanoyl-[acyl-carrier protein] + NADP+  (cytosol)
   Genes: WP_018396293.1 or WP_018396670.1 or WP_018397272.1 or WP_018399380.1 or WP_026221918.1

30. 3-hydroxyacyl-[acyl-carrier-protein] dehydratase (n-C18:0) (3HAD180), EC 4.2.1.61
   (R)-3-Hydroxyoctadecanoyl-[acyl-carrier protein] -> H2O + Trans-octadec-2-enoyl-[acyl-carrier protein]  (cytosol)
   Genes: WP_018397684.1

31. Enoyl-[acyl-carrier-protein] reductase (NADPH) (n-C18:0) (EAR180y), EC 1.3.1.10
   H+ + NADPH + Trans-octadec-2-enoyl-[acyl-carrier protein] -> NADP+ + Octadecanoyl-ACP (n-C18:0ACP)  (cytosol)
   Genes: WP_018399394.1

32. Acyl-[acyl-carrier-protein] synthetase (n-C14:0) (AACPS1), EC 6.2.1.20
   Acyl carrier protein + ATP + Tetradecanoate (n-C14:0) -> AMP + Myristoyl-ACP (n-C14:0ACP) + Diphosphate  (cytosol)
   Genes: WP_018396097.1

33. Acyl-[acyl-carrier-protein] synthetase  (n-C14:1) (AACPS2), EC 6.2.1.20
   Acyl carrier protein + ATP + Tetradecenoate (n-C14:1) -> AMP + Diphosphate + Cis-tetradec-7-enoyl-[acyl-carrier protein] (n-C14:1)  (cytosol)
   Genes: WP_018396097.1

34. 3-oxoacyl-[acyl-carrier-protein] synthase (n-C16:1) (3OAS161), EC 2.3.1.41
   H+ + Malonyl-[acyl-carrier protein] + Cis-tetradec-7-enoyl-[acyl-carrier protein] (n-C14:1) -> 3-oxo-cis-palm-9-eoyl-[acyl-carrier protein] + Acyl carrier protein + CO2  (cytosol)
   Genes: WP_018398399.1 or WP_018399238.1 or WP_018399795.1

35. 3-oxoacyl-[acyl-carrier-protein] reductase (n-C16:1) (3OAR161), EC 1.1.1.100
   3-oxo-cis-palm-9-eoyl-[acyl-carrier protein] + H+ + NADPH -> (R)-3-hydroxy-cis-palm-9-eoyl-[acyl-carrier protein] + NADP+  (cytosol)
   Genes: WP_018396293.1 or WP_018396670.1 or WP_018397272.1 or WP_018399380.1 or WP_026221918.1

36. 3-hydroxyacyl-[acyl-carrier-protein] dehydratase (n-C16:1) (3HAD161), EC 4.2.1.61
   (R)-3-hydroxy-cis-palm-9-eoyl-[acyl-carrier protein] -> H2O + Trans-3-cis-9-palmitoleoyl-[acyl-carrier protein]  (cytosol)
   Genes: WP_018397684.1

37. Enoyl-[acyl-carrier-protein] reductase (NADPH) (n-C16:1) (EAR161y), EC 1.3.1.10
   H+ + NADPH + Trans-3-cis-9-palmitoleoyl-[acyl-carrier protein] -> Cis-hexadec-9-enoyl-[acyl-carrier protein] (n-C16:1) + NADP+  (cytosol)
   Genes: WP_018399394.1

38. 3-oxoacyl-[acyl-carrier-protein] synthase (n-C18:1) (3OAS181), EC 2.3.1.179
   H+ + Cis-hexadec-9-enoyl-[acyl-carrier protein] (n-C16:1) + Malonyl-[acyl-carrier protein] -> 3-oxo-cis-vacc-11-enoyl-[acyl-carrier protein] + Acyl carrier protein + CO2  (cytosol)
   Genes: WP_018398399.1 or WP_018399238.1 or WP_018399795.1

39. 3-oxoacyl-[acyl-carrier-protein] reductase (n-C18:1) (3OAR181), EC 1.1.1.100
   3-oxo-cis-vacc-11-enoyl-[acyl-carrier protein] + H+ + NADPH -> (R)-3-hydroxy-cis-vacc-11-enoyl-[acyl-carrier protein] + NADP+  (cytosol)
   Genes: WP_018396293.1 or WP_018396670.1 or WP_018397272.1 or WP_018399380.1 or WP_026221918.1

40. 3-hydroxyacyl-[acyl-carrier-protein] dehydratase (n-C18:1) (3HAD181), EC 4.2.1.61
   (R)-3-hydroxy-cis-vacc-11-enoyl-[acyl-carrier protein] -> H2O + Trans-3-cis-11-vacceoyl-[acyl-carrier protein]  (cytosol)
   Genes: WP_018397684.1

41. Enoyl-[acyl-carrier-protein] reductase (NADPH) (n-C18:1) (EAR181y), EC 1.3.1.10
   H+ + NADPH + Trans-3-cis-11-vacceoyl-[acyl-carrier protein] -> NADP+ + Cis-octadec-11-enoyl-[acyl-carrier protein] (n-C18:1)  (cytosol)
   Genes: WP_018399394.1

42. Acyl-[acyl-carrier-protein] synthetase  (n-C16:0) (AACPS3), EC 6.2.1.20
   Acyl carrier protein + ATP + Hexadecanoate (n-C16:0) -> AMP + Palmitoyl-ACP (n-C16:0ACP) + Diphosphate  (cytosol)
   Genes: WP_018396097.1

43. Acyl-[acyl-carrier-protein] synthetase  (n-C16:1) (AACPS4)
   Acyl carrier protein + ATP + Hexadecenoate (n-C16:1) -> AMP + Cis-hexadec-9-enoyl-[acyl-carrier protein] (n-C16:1) + Diphosphate  (cytosol)
   Genes: WP_018396097.1

44. Acyl-[acyl-carrier-protein] synthetase  (n-C18:1) (AACPS5)
   Acyl carrier protein + ATP + Octadecenoate (n-C18:1) -> AMP + Cis-octadec-11-enoyl-[acyl-carrier protein] (n-C18:1) + Diphosphate  (cytosol)
   Genes: WP_018396097.1

45. Acyl-[acyl-carrier-protein] synthetase  (n-C18:0) (AACPS6), EC 6.2.1.20
   Acyl carrier protein + ATP + Octadecanoate (n-C18:0) -> AMP + Octadecanoyl-ACP (n-C18:0ACP) + Diphosphate  (cytosol)
   Genes: WP_018396097.1

46. Acyl-[acyl-carrier-protein] synthetase  (n-C12:0) (AACPS7), EC 6.2.1.
   Acyl carrier protein + ATP + Dodecanoate (n-C12:0) -> AMP + Dodecanoyl-ACP (n-C12:0ACP) + Diphosphate  (cytosol)
   Genes: WP_018396097.1

47. Acyl-[acyl-carrier-protein] synthetase  (n-C10:0) (AACPS8), EC 6.2.1.20
   Acyl carrier protein + ATP + Decanoate (n-C10:0) -> AMP + Decanoyl-ACP (n-C10:0ACP) + Diphosphate  (cytosol)
   Genes: WP_018396097.1

48. Fatty-acyl-ACP hydrolase (FA100ACPHi), EC 3.1.2.21
   Decanoyl-ACP (n-C10:0ACP) + H2O -> Acyl carrier protein + Decanoate (n-C10:0) + H+  (cytosol)

49. Acyl-[acyl-carrier-protein] synthetase  (n-C8:0) (AACPS9), EC 6.2.1.
   Acyl carrier protein + ATP + Octanoate (n-C8:0) -> AMP + Octanoyl-ACP (n-C8:0ACP) + Diphosphate  (cytosol)
   Genes: WP_018396097.1

50. Fatty-acyl-ACP hydrolase (FA80ACPHi), EC 3.1.2.21
   H2O + Octanoyl-ACP (n-C8:0ACP) -> Acyl carrier protein + H+ + Octanoate (n-C8:0)  (cytosol)

51. Trans-2-decenoyl-ACP isomerase (T2DECAI)
   Trans-Dec-2-enoyl-[acyl-carrier protein] <-> Cis-dec-3-enoyl-[acyl-carrier protein] (n-C10:1)  (cytosol)

52. 3-oxoacyl-[acyl-carrier-protein] synthase (n-C12:1) (3OAS121), EC 2.3.1.41
   Cis-dec-3-enoyl-[acyl-carrier protein] (n-C10:1) + H+ + Malonyl-[acyl-carrier protein] -> 3-oxo-cis-dodec-5-enoyl-[acyl-carrier protein] + Acyl carrier protein + CO2  (cytosol)
   Genes: WP_018398399.1 or WP_018399238.1 or WP_018399795.1

53. 3-oxoacyl-[acyl-carrier-protein] reductase (n-C12:1) (3OAR121), EC 1.1.1.100
   3-oxo-cis-dodec-5-enoyl-[acyl-carrier protein] + H+ + NADPH -> (R)-3-hydroxy-cis-dodec-5-enoyl-[acyl-carrier protein] + NADP+  (cytosol)
   Genes: WP_018396293.1 or WP_018396670.1 or WP_018397272.1 or WP_018399380.1 or WP_026221918.1

54. 3-hydroxyacyl-[acyl-carrier-protein] dehydratase (n-C12:1) (3HAD121), EC 4.2.1.61
   (R)-3-hydroxy-cis-dodec-5-enoyl-[acyl-carrier protein] -> H2O + Trans-3-cis-5-dodecenoyl-[acyl-carrier protein]  (cytosol)
   Genes: WP_018397684.1

55. Enoyl-[acyl-carrier-protein] reductase (NADPH) (n-C12:1) (EAR121y), EC 1.3.1.10
   H+ + NADPH + Trans-3-cis-5-dodecenoyl-[acyl-carrier protein] -> Cis-dodec-5-enoyl-[acyl-carrier protein] (n-C12:1) + NADP+  (cytosol)
   Genes: WP_018399394.1

56. 3-oxoacyl-[acyl-carrier-protein] synthase (n-C14:1) (3OAS141), EC 2.3.1.41
   Cis-dodec-5-enoyl-[acyl-carrier protein] (n-C12:1) + H+ + Malonyl-[acyl-carrier protein] -> 3-oxo-cis-myristol-7-eoyl-[acyl-carrier protein] + Acyl carrier protein + CO2  (cytosol)
   Genes: WP_018398399.1 or WP_018399238.1 or WP_018399795.1

57. 3-oxoacyl-[acyl-carrier-protein] reductase (n-C14:1) (3OAR141), EC 1.1.1.100
   3-oxo-cis-myristol-7-eoyl-[acyl-carrier protein] + H+ + NADPH -> (R)-3-hydroxy-cis-myristol-7-eoyl-[acyl-carrier protein] + NADP+  (cytosol)
   Genes: WP_018396293.1 or WP_018396670.1 or WP_018397272.1 or WP_018399380.1 or WP_026221918.1

58. 3-hydroxyacyl-[acyl-carrier-protein] dehydratase (n-C14:1) (3HAD141), EC 4.2.1.61
   (R)-3-hydroxy-cis-myristol-7-eoyl-[acyl-carrier protein] -> H2O + Trans-3-cis-7-myristoleoyl-[acyl-carrier protein]  (cytosol)
   Genes: WP_018397684.1

59. Enoyl-[acyl-carrier-protein] reductase (NADPH) (n-C14:1) (EAR141y), EC 1.3.1.10
   H+ + NADPH + Trans-3-cis-7-myristoleoyl-[acyl-carrier protein] -> NADP+ + Cis-tetradec-7-enoyl-[acyl-carrier protein] (n-C14:1)  (cytosol)
   Genes: WP_018399394.1

60. D-alanine-D-alanine ligase (reversible) (ALAALAr), EC 6.3.2.4
   2 D-Alanine + ATP <-> ADP + D-Alanyl-D-alanine + H+ + Phosphate  (cytosol)
   Genes: WP_018398831.1

61. UDP-N-acetylmuramoyl-L-alanyl-D-glutamyl-meso-2,6-diaminopimeloyl-D-alanyl-D-alanine synthetase (UGMDDS), EC 6.3.2.10
   D-Alanyl-D-alanine + ATP + UDP-N-acetylmuramoyl-L-alanyl-D-gamma-glutamyl-meso-2,6-diaminopimelate -> ADP + H+ + Phosphate + UDP-N-acetylmuramoyl-L-alanyl-D-glutamyl-meso-2,6-diaminopimeloyl-D-alanyl-D-alanine  (cytosol)
   Genes: WP_018397223.1

62. Phospho-N-acetylmuramoyl-pentapeptide-transferase (meso-2,6-diaminopimelate) (PAPPT3), EC 2.7.8.13
   Undecaprenyl phosphate + UDP-N-acetylmuramoyl-L-alanyl-D-glutamyl-meso-2,6-diaminopimeloyl-D-alanyl-D-alanine -> Undecaprenyl-diphospho-N-acetylmuramoyl-L-alanyl-D-glutamyl-meso-2,6-diaminopimeloyl-D-alanyl-D-alanine + UMP  (cytosol)
   Genes: WP_018396786.1

63. UDP-N-acetylglucosamine-N-acetylmuramyl-(pentapeptide)pyrophosphoryl-undecaprenol N-acetylglucosamine transferase (UAGPT3), EC 2.4.1.227
   UDP-N-acetyl-D-glucosamine + Undecaprenyl-diphospho-N-acetylmuramoyl-L-alanyl-D-glutamyl-meso-2,6-diaminopimeloyl-D-alanyl-D-alanine -> H+ + Undecaprenyl-diphospho-N-acetylmuramoyl-(N-acetylglucosamine)-L-ala-D-glu-meso-2,6-diaminopimeloyl-D-ala-D-ala + UDP  (cytosol)
   Genes: WP_018399303.1

64. PBP substrate translocator (UAAGMDt)
   Undecaprenyl-diphospho-N-acetylmuramoyl-(N-acetylglucosamine)-L-ala-D-glu-meso-2,6-diaminopimeloyl-D-ala-D-ala [cytosol] <-> Undecaprenyl-diphospho-N-acetylmuramoyl-(N-acetylglucosamine)-L-ala-D-glu-meso-2,6-diaminopimeloyl-D-ala-D-ala [extracellular space]

65. Fatty-acid-CoA thioesterase (tetradecanoate) (FACOAE140), EC 3.1.2.2
   H2O + Tetradecanoyl-CoA (n-C14:0CoA) -> CoA + H+ + Tetradecanoate (n-C14:0)  (cytosol)

66. Fatty-acid-CoA thioesterase (octadecenoate) (FACOAE181)
   H2O + Octadecenoyl-CoA (n-C18:1CoA) -> CoA + H+ + Octadecenoate (n-C18:1)  (cytosol)

67. Fatty-acid-CoA thioesterase (octanoate) (FACOAE80)
   H2O + Octanoyl-CoA (n-C8:0CoA) -> CoA + H+ + Octanoate (n-C8:0)  (cytosol)

68. Fatty-acid-CoA ligase (tetradecenoate transport via vectoral Co-A coupling) (FACOAL141t2pp)
   ATP [cytosol] + CoA [cytosol] + H+ [periplasm] + Tetradecenoate (n-C14:1) [periplasm] -> AMP [cytosol] + H+ [cytosol] + Diphosphate [cytosol] + Tetradecenoyl-CoA (n-C14:1CoA) [cytosol]

69. Fatty-acid-CoA ligase (hexadecenoate transport via vectoral Co-A coupling) (FACOAL161t2pp)
   ATP [cytosol] + CoA [cytosol] + H+ [periplasm] + Hexadecenoate (n-C16:1) [periplasm] -> AMP [cytosol] + H+ [cytosol] + Hexadecenoyl-CoA (n-C16:1CoA) [cytosol] + Diphosphate [cytosol]

70. Fatty-acid-CoA thioesterase (hexadecenoate) (FACOAE161)
   H2O + Hexadecenoyl-CoA (n-C16:1CoA) -> CoA + H+ + Hexadecenoate (n-C16:1)  (cytosol)

71. Fatty-acid-CoA ligase (octadecanoate transport via vectoral Co-A coupling) (FACOAL180t2pp)
   ATP [cytosol] + CoA [cytosol] + H+ [periplasm] + Octadecanoate (n-C18:0) [periplasm] -> AMP [cytosol] + H+ [cytosol] + Diphosphate [cytosol] + Stearoyl-CoA (n-C18:0CoA) [cytosol]

72. Glucosamine-1-phosphate N-acetyltransferase (G1PACT), EC 2.3.1.157
   Acetyl-CoA + D-Glucosamine 1-phosphate -> N-Acetyl-D-glucosamine 1-phosphate + CoA + H+  (cytosol)
   Genes: WP_018396514.1 or WP_018400541.1

73. UDP-N-acetylglucosamine diphosphorylase (UAGDP), EC 2.7.7.23
   N-Acetyl-D-glucosamine 1-phosphate + H+ + UTP -> Diphosphate + UDP-N-acetyl-D-glucosamine  (cytosol)
   Genes: WP_018396514.1 or WP_018400541.1

74. UDP-N-acetylglucosamine 1-carboxyvinyltransferase (UAGCVT), EC 2.5.1.7
   Phosphoenolpyruvate + UDP-N-acetyl-D-glucosamine -> Phosphate + UDP-N-acetyl-3-O-(1-carboxyvinyl)-D-glucosamine  (cytosol)
   Genes: WP_018396013.1

75. UDP-N-acetylenolpyruvoylglucosamine reductase (UAPGR), EC 1.3.1.98
   H+ + NADPH + UDP-N-acetyl-3-O-(1-carboxyvinyl)-D-glucosamine -> NADP+ + UDP-N-acetylmuramate  (cytosol)
   Genes: WP_018398498.1

76. UDP-N-acetylmuramoyl-L-alanine synthetase (UAMAS), EC 6.3.2.8
   L-Alanine + ATP + UDP-N-acetylmuramate -> ADP + H+ + Phosphate + UDP-N-acetylmuramoyl-L-alanine  (cytosol)
   Genes: WP_026222137.1

77. UDP-N-acetylmuramoyl-L-alanyl-D-glutamate synthetase (UAMAGS), EC 6.3.2.9
   ATP + D-Glutamate + UDP-N-acetylmuramoyl-L-alanine -> ADP + H+ + Phosphate + UDP-N-acetylmuramoyl-L-alanyl-D-glutamate  (cytosol)
   Genes: WP_018398284.1

78. UDP-N-acetylmuramoyl-L-alanyl-D-glutamyl-meso-2,6-diaminopimelate synthetase (UAAGDS), EC 6.3.2.13
   Meso-2,6-Diaminoheptanedioate + ATP + UDP-N-acetylmuramoyl-L-alanyl-D-glutamate -> ADP + H+ + Phosphate + UDP-N-acetylmuramoyl-L-alanyl-D-gamma-glutamyl-meso-2,6-diaminopimelate  (cytosol)
   Genes: WP_018399272.1 or WP_018399412.1

79. Alpha-D-glucose cytidylyltransferase (G1PCTYT), EC 2.7.7.33
   CTP + D-Glucose 1-phosphate + H+ <-> Diphosphate + CDP-glucose  (cytosol)
   Genes: WP_026222363.1

80. CDP glucose 4 6 dehydratase (CDPGLC46DH), EC 4.2.1.45
   CDP-glucose -> H2O + CDP-4-dehydro-6-deoxy-D-glucose  (cytosol)

81. CDP 4 dehydro 6 deoxyglucose reductase (CDP4D6DGLCRx)
   H+ + NADH + CDP-4-dehydro-6-deoxy-D-glucose -> H2O + NAD+ + CDP-4-dehydro-3-6-dideoxy-D-glucose  (cytosol)

82. CDP abequose synthase (CDPABEQS)
   H+ + NADH + CDP-4-dehydro-3-6-dideoxy-D-glucose -> NAD+ + CDP-abequose  (cytosol)

83. Abequosyl transferase (UDCPAT)
   CDP-abequose + Undecaprenyl diphosphate galactose-rhamnose-mannose -> CDP + H+ + Undecaprenyl diphosphate galactose-rhamnose-mannose-abequose  (cytosol)

84. O-antigen Acetyl-Transferase (OACT)
   Acetyl-CoA + Undecaprenyl diphosphate galactose-rhamnose-mannose-abequose -> CoA + Undecaprenyl diphosphate galactose-rhamnose-mannose-abequose-acetyl  (cytosol)

85. Glucose-1-phosphate thymidylyltransferase (G1PTT), EC 2.7.7.24
   DTTP + D-Glucose 1-phosphate + H+ -> DTDPglucose + Diphosphate  (cytosol)
   Genes: WP_018398727.1 or WP_026222363.1

86. DTDPglucose 4,6-dehydratase (TDPGDH), EC 4.2.1.46
   DTDPglucose -> DTDP-4-dehydro-6-deoxy-D-glucose + H2O  (cytosol)
   Genes: WP_018395905.1 or WP_018397750.1 or WP_018398275.1 or WP_018400335.1 or WP_018400546.1 or WP_018400556.1

87. DTDP-4-dehydrorhamnose 3,5-epimerase (TDPDRE), EC 5.1.3.13
   DTDP-4-dehydro-6-deoxy-D-glucose -> DTDP-4-dehydro-6-deoxy-L-mannose  (cytosol)
   Genes: WP_018400332.1 or WP_018400555.1

88. DTDP-4-dehydrorhamnose reductase (TDPDRR), EC 1.1.1.133
   DTDP-4-dehydro-6-deoxy-L-mannose + H+ + NADPH -> DTDP-L-rhamnose + NADP+  (cytosol)
   Genes: WP_018398134.1 or WP_018400333.1 or WP_018400564.1

89. Rhamnosyl transferase (UDCPRT)
   DTDP-L-rhamnose + Undecaprenyl diphosphate galactose -> DTDP + H+ + Undecaprenyl diphosphate galactose-rhamnose  (cytosol)

90. Mannosyl transferase (UDCPMT)
   GDP-D-mannose + Undecaprenyl diphosphate galactose-rhamnose -> GDP + H+ + Undecaprenyl diphosphate galactose-rhamnose-mannose  (cytosol)

91. UTP-glucose-1-phosphate uridylyltransferase (irreversible) (GALUi), EC 2.7.7.9
   D-Glucose 1-phosphate + H+ + UTP -> Diphosphate + UDPglucose  (cytosol)
   Genes: WP_018400334.1 or WP_026222259.1

92. Glutamate racemase (GLUR), EC 5.1.1.3
   D-Glutamate <-> L-Glutamate  (cytosol)
   Genes: WP_018396769.1

93. Myo-inositol 1-phosphatase (MI1PP), EC 3.1.3.25
   H2O + 1D-myo-Inositol 1-phosphate -> Myo-Inositol + Phosphate  (cytosol)
   Genes: WP_018399521.1 or WP_018400231.1

94. Phosphoglucosamine mutase (PGAMT), EC 5.4.2.10
   D-Glucosamine 1-phosphate <-> D-Glucosamine 6-phosphate  (cytosol)
   Genes: WP_018396804.1

95. Undecaprenyl-diphosphatase (UDCPDP)
   H2O + Undecaprenyl diphosphate -> H+ + Phosphate + Undecaprenyl phosphate  (cytosol)
   Genes: WP_018397210.1

96. Undecaprenol-phosphate galactosephosphotransferase (UDCPGT)
   2 H+ + Undecaprenyl phosphate + UDPgalactose -> UMP + Undecaprenyl diphosphate galactose  (cytosol)

97. GDP-mannose phyrophosphatase (GDPMNP), EC 3.6.1.21
   GDP-D-mannose + H2O -> GMP + 2 H+ + D-Mannose 1-phosphate  (cytosol)

98. Mannose-1-phosphate guanylyltransferase (GDP) (MAN1PT2), EC 2.7.7.22
   GDP + H+ + D-Mannose 1-phosphate -> GDP-D-mannose + Phosphate  (cytosol)
   Genes: WP_018398238.1 or WP_018399925.1 or WP_018400541.1